Organism: Metabacillus lacus. Proteins placed by automatic annotation (unreviewed entries).

Sub-pathway: phosphatidylglycerol from CDP-diacylglycerol
Step 1 of 2: CDP-diacylglycerol--glycerol-3-phosphate 1-phosphatidyltransferase (EC 2.7.8.5). Genes: pgsA (GJU40_00590, A0A7X2IVT6)
  a CDP-1,2-diacyl-sn-glycerol + sn-glycerol 3-phosphate = a 1,2-diacyl-sn-glycero-3-phospho-(1'-sn-glycero-3'-phosphate) + CMP + H(+) [RHEA:12593]

Pathway: phosphatidylglycerol biosynthesis (phospholipid metabolism) in Metabacillus lacus.
